Glycosaminoglycan biosynthesis - heparan sulfate / heparin - Haliotis rubra (blacklip abalone)
KEGG pathway hrj00534
Organism: Haliotis rubra (blacklip abalone) (Eukaryotes > Animals > other Protostomes > Mollusks)
The steps and any description are KEGG's general ones. This genome's genes are matched to them by orthology.
Class: Metabolism > Glycan biosynthesis and metabolism

Heparan sulfate (HS) and heparin (Hep) are glycosaminoglycans with repeating disaccharide units that consist of alternating residues of alpha-D-glucosamine (GlcN) and uronic acid, the latter being either beta-D-glucuronic acid (GlcA) or alpha-L-iduronic acid (IdoA). In these sugar residues, sulfation modification may be performed at various positions. Structural studies show that Hep possesses a higher degree of sulfation than HS. The biosynthesis of HS/Hep occurs with the addition of the first GlcNAc residue by EXTL3 glycosyltransferase after completion of tetrasaccharide linkage region attached to serine residue of a core protein. The chain polymeraization is then catalyzed by EXT1 and EXT2 transferases. As the chain polymerizes, HS/Hep undergoes a series of modification reactions including N-deacetylation, N-sulfation, epimerization, and subsequently O-sulfation. As final products of biosynthesis, HS is present in the form of hepran sulfate proteoglycan (HSPG) whereas Hep exists as a sugar chain without a core protein. The proteoglycan families with HS, as well as CS (chondroitin sulfate), DS (dermatan sulfate), and KS (keratan sulfate), are composed of two main types depending on the subcellular locations: cell membrane and extracellular matrix. HS/Hep has been shown to bind to a variety of molecules, such as growth factors, chemokines, morphogens, and extracellular matrix components.

## Glycosaminoglycan biosynthesis, linkage tetrasaccharide (module M00057, complete in this genome)
1) [Protein]-L-serine => (Xyl)1 (Ser)1. UDP-D-xylose + [Protein]-L-serine <=> UDP + G00154 (R05925, EC 2.4.2.26). Catalysed by protein xylosyltransferase: 124269294, 124270654.
2) (Xyl)1 (Ser)1 => (Gal)1 (Xyl)1 (Ser)1. UDP-D-galactose + G00154 <=> UDP + G00155 (R05926, EC 2.4.1.133). Catalysed by xylosylprotein 4-beta-galactosyltransferase: 124264556.
3) (Gal)1 (Xyl)1 (Ser)1 => (Gal)2 (Xyl)1 (Ser)1. UDP-D-galactose + G00155 <=> UDP + G00156 (R05927, EC 2.4.1.134). Catalysed by galactosylxylosylprotein 3-beta-galactosyltransferase: 124265859.
4) (Gal)2 (Xyl)1 (Ser)1 => (Gal)2 (GlcA)1 (Xyl)1 (Ser)1. UDP-D-glucuronate + G00156 <=> UDP + G00157 (R05928, EC 2.4.1.135). Catalysed by galactosylgalactosylxylosylprotein 3-beta-glucuronosyltransferase 3: 124255322, 124279993, 124280050.

## Glycosaminoglycan biosynthesis, heparan sulfate backbone (module M00059, complete in this genome)
1) (Gal)2 (GlcA)1 (Xyl)1 (Ser)1 => (Gal)2 (GlcA)1 (GlcNAc)1 (Xyl)1 (Ser)1. UDP-N-acetyl-D-glucosamine + G00157 <=> UDP + G00162 (R05930, EC 2.4.1.223). Catalysed by alpha-1,4-N-acetylglucosaminyltransferase EXTL3: 124256095.
2) (Gal)2 (GlcA)1 (GlcNAc)1 (Xyl)1 (Ser)1 => (Gal)2 (GlcA)2 (GlcNAc)1 (Xyl)1 (Ser)1. UDP-D-glucuronate + G00162 <=> UDP + G00163 (R05935, EC 2.4.1.225). Catalysed by glucuronyl/N-acetylglucosaminyl transferase EXT1: 124270731; glucuronyl/N-acetylglucosaminyl transferase EXT2: 124276925, 124282773.
3) (Gal)2 (GlcA)2 (GlcNAc)1 (Xyl)1 (Ser)1 => (Gal)2 (GlcA)2 (GlcNAc)2 (Xyl)1 (Ser)1. UDP-N-acetyl-D-glucosamine + G00163 <=> UDP + G00164 (R05936, EC 2.4.1.224). Catalysed by alpha-1,4-N-acetylglucosaminyltransferase EXTL3: 124256095.

## Further reactions
  G00164 + UDP-D-glucuronate <=> G00165 + UDP (R10138, EC 2.4.1.225). Catalysed by glucuronyl/N-acetylglucosaminyl transferase EXT1: 124270731; glucuronyl/N-acetylglucosaminyl transferase EXT2: 124276925, 124282773.
  G00165 + UDP-N-acetyl-D-glucosamine <=> G13062 + UDP (R10139, EC 2.4.1.224). Catalysed by glucuronyl/N-acetylglucosaminyl transferase EXT1: 124270731; glucuronyl/N-acetylglucosaminyl transferase EXT2: 124276925, 124282773.

## Other genes on the map
  124284136: LOW QUALITY PROTEIN: bifunctional heparan sulfate N-deacetylase/N-sulfotransferase 3-like [K02577; EC 3.5.1.-, 2.8.2.8]
  124280958: D-glucuronyl C5-epimerase-like [K01793; EC 5.1.3.17]
  124255612: heparan sulfate 2-O-sulfotransferase 1-like [K02513; EC 2.8.2.-]
  124259606: heparan-sulfate 6-O-sulfotransferase 2-like [K02514; EC 2.8.2.-]
  124292572: heparan-sulfate 6-O-sulfotransferase 1-A-like [K08102; EC 2.8.2.-]
  124259565: heparan-sulfate 6-O-sulfotransferase 2-like [K08102; EC 2.8.2.-]
  124259061: heparan-sulfate 6-O-sulfotransferase 3-B-like [K08103; EC 2.8.2.-]
  124273134: heparan-sulfate 6-O-sulfotransferase 3-B-like [K08103; EC 2.8.2.-]
  124291665: heparan sulfate glucosamine 3-O-sulfotransferase 6-like [K07809; EC 2.8.2.30]
  124291701: heparan sulfate glucosamine 3-O-sulfotransferase 6-like [K07809; EC 2.8.2.30]
  124275357: heparan sulfate glucosamine 3-O-sulfotransferase 5-like [K08104; EC 2.8.2.23]
  124275358: heparan sulfate glucosamine 3-O-sulfotransferase 1-like [K08104; EC 2.8.2.23]

## Modules complete in this genome
  Glycosaminoglycan biosynthesis, linkage tetrasaccharide (M00057)
  Glycosaminoglycan biosynthesis, heparan sulfate backbone (M00059)
